# Protein biosynthesis > organelle machinery > translation elongation

Organism: Lonicera japonica
Source: MapMan bin assignment (PLAZA 5.0)

Protein biosynthesis > organelle machinery > translation elongation > elongation factor (EF-Tu) (5):
Lj5P130T42, Lj2C1179G13, Lj1A43T59, Lj9P441T53, Lj6A664T63

Protein biosynthesis > organelle machinery > translation elongation > elongation factor (EF-Ts) (2):
Lj7A657T48, Lj8C140T21

Protein biosynthesis > organelle machinery > translation elongation > elongation factor (EF-G) (2):
Lj2C210G10, Lj9C561G12

Protein biosynthesis > organelle machinery > translation elongation > elongation factor (EF-P) (1):
Lj3A941T101

Identifier: 17.7.4
Parent bin: Protein biosynthesis > organelle machinery
Child terms with annotated genes: Protein biosynthesis > organelle machinery > translation elongation > elongation factor (EF-Tu) (5); Protein biosynthesis > organelle machinery > translation elongation > elongation factor (EF-Ts) (2); Protein biosynthesis > organelle machinery > translation elongation > elongation factor (EF-G) (2); Protein biosynthesis > organelle machinery > translation elongation > elongation factor (EF-P) (1)
